A KEGG organism pathway
Organism: Akkermansia biwaensis (Prokaryotes > Bacteria > Verrucomicrobiota > Akkermansia)
The steps and any description are KEGG's general ones. This genome's genes are matched to them by orthology.

## Genes
- nth (Abiwalacus_06270): endonuclease III [K10773; EC 3.2.2.-, 4.2.99.18]
- smuG1 (Abiwalacus_16940): single-strand selective monofunctional uracil DNA glycosylase [K10800; EC 3.2.2.-]
- Abiwalacus_23710: hypothetical protein [K03575; EC 3.2.2.31]
- Abiwalacus_06290: DNA polymerase [K21929; EC 3.2.2.27]
- Abiwalacus_12740: hypothetical protein [K21929; EC 3.2.2.27]
- exoA (Abiwalacus_11240): exodeoxyribonuclease III [K01142; EC 3.1.11.2]
- nfo (Abiwalacus_09410): putative endonuclease 4 [K01151; EC 3.1.21.2]
- polA (Abiwalacus_24070): DNA polymerase I [K02335; EC 2.7.7.7]
- recJ (Abiwalacus_18860): single-stranded-DNA-specific exonuclease RecJ [K07462; EC 3.1.-.-]
- ligA (Abiwalacus_00110): DNA ligase [K01972; EC 6.5.1.2]

Name of this pathway: Base excision repair - Akkermansia biwaensis
KEGG pathway abiw03410
Class: Genetic Information Processing > Replication and repair

Base excision repair (BER) is the predominant DNA damage repair pathway for the processing of small base lesions, derived from oxidation and alkylation damages. BER is normally defined as DNA repair initiated by lesion-specific DNA glycosylases and completed by either of the two sub-pathways: short-patch BER where only one nucleotide is replaced and long-patch BER where 2-13 nucleotides are replaced. Each sub-pathway of BER relies on the formation of protein complexes that assemble at the site of the DNA lesion and facilitate repair in a coordinated fashion. This process of complex formation appears to provide an increase in specificity and efficiency to the BER pathway, thereby facilitating the maintenance of genome integrity by preventing the accumulation of highly toxic repair intermediates.
